Organism: Cardamine hirsuta
Source: MapMan bin assignment (PLAZA 5.0)

Genes assigned to this bin (1):
- CARHR237730

MapMan bin: RNA processing > RNA surveillance > exosome complex > associated co-factor activities > SUPERKILLER (SKI) regulation complex > component SKI8/VIP3
Identifier: 16.4.1.2.6.3
Parent bin: RNA processing > RNA surveillance > exosome complex > associated co-factor activities > SUPERKILLER (SKI) regulation complex
